Pathway: Pinene, camphor and geraniol degradation - Sideroxydans lithotrophicus
KEGG pathway slt00907
Organism: Sideroxydans lithotrophicus (Prokaryotes > Bacteria > Betaproteobacteria > Sideroxydans)
The steps and any description are KEGG's general ones. This genome's genes are matched to them by orthology.
Class: Metabolism > Metabolism of terpenoids and polyketides

[Reactions]
  7-Methyl-3-oxo-6-octenoyl-CoA => 5-Methylhex-4-enoyl-CoA. 7-Methyl-3-oxo-6-octenoyl-CoA + CoA <=> 5-Methylhex-4-enoyl-CoA + Acetyl-CoA (R08091, EC 2.3.1.16). Catalysed by acetyl-CoA acyltransferase: Slit_1850.
  5-Methyl-3-oxo-4-hexenoyl-CoA => 3-Methylcrotonyl-CoA. 5-Methyl-3-oxo-4-hexenoyl-CoA + CoA <=> 3-Methylcrotonyl-CoA + Acetyl-CoA (R08095, EC 2.3.1.16). Catalysed by acetyl-CoA acyltransferase: Slit_1850.
  Links (R)-(+)-Citronellal and Citronellate. (R)-(+)-Citronellal + NAD+ + H2O <=> Citronellate + NADH + H+ (R08087, EC 1.2.1.-). Catalysed by citronellol/citronellal dehydrogenase: Slit_1860.
  Links (S)-(-)-Citronellal and Citronellate. (S)-(-)-Citronellal + NAD+ + H2O <=> Citronellate + NADH + H+ (R08096, EC 1.2.1.-). Catalysed by citronellol/citronellal dehydrogenase: Slit_1860.
  Links beta-Citronellol and (R)-(+)-Citronellal. beta-Citronellol + NAD+ <=> (R)-(+)-Citronellal + NADH + H+ (R10125, EC 1.1.1.-). Catalysed by citronellol/citronellal dehydrogenase: Slit_1860.
  Links (-)-Citronellol and (S)-(-)-Citronellal. (-)-Citronellol + NAD+ <=> (S)-(-)-Citronellal + NADH + H+ (R10126, EC 1.1.1.-). Catalysed by citronellol/citronellal dehydrogenase: Slit_1860.
